Organism: Thermodesulfobium acidiphilum. Proteins placed by automatic annotation (unreviewed entries).

Sub-pathway: L-cysteine from L-serine
Step 1 of 2: serine O-acetyltransferase (EC 2.3.1.30). Genes: TDSAC_0704 (A0A2R4VZY4)
  L-serine + acetyl-CoA = O-acetyl-L-serine + CoA [RHEA:24560]

Pathway: L-cysteine biosynthesis (amino-acid biosynthesis) in Thermodesulfobium acidiphilum.
